Organism: Zea mays
Source: MapMan bin assignment (MapMan store resource 537)

Genes assigned to this bin (2):
- LOC100279228 (uncharacterized LOC100279228)
- LOC100216933 (uncharacterized LOC100216933)

MapMan bin: Chromatin organisation > post-translational histone modification > histone acetylation > HD1-type histone deacetylase family > class-I histone deacetylase activities > SNL-HDA19 histone deacetylase complex > associated component HDC1
Identifier: 12.3.2.3.1.2.5
Parent bin: Chromatin organisation > post-translational histone modification > histone acetylation > HD1-type histone deacetylase family > class-I histone deacetylase activities > SNL-HDA19 histone deacetylase complex
